One subsystem of Gut microbiome atlas model msp_1242, a genome-scale metabolic model of Muribaculaceae bacterium sp3 (metagenomic species pangenome msp_1242): 18 reactions.
The model file names no subsystems; reactions are grouped by the subsystem or pathway that their identifiers have in BiGG, VMH, KEGG or MetaCyc, so a group may be only a fragment of its pathway.

1. L-Tyrosine:tRNA(Tyr) ligase (AMP-forming), EC 6.1.1.1
   ATP + H+ + L-Tyrosine + tRNA(Tyr) → PPi + AMP + L-Tyrosyl-tRNA(Tyr)  (cytosol)

2. L-Alanine:tRNA(Ala) ligase (AMP-forming), EC 6.1.1.7
   ATP + L-Alanine + H+ + tRNA(Ala) → PPi + AMP + L-Alanyl-tRNA  (cytosol)

3. L-Arginine:tRNA(Arg) ligase (AMP-forming), EC 6.1.1.19
   ATP + L-Arginine + H+ + tRNA(Arg) → PPi + AMP + L-Arginyl-tRNA  (cytosol)

4. L-Asparagine:tRNA(Asn) ligase (AMP-forming), EC 6.1.1.22
   ATP + H+ + L-Asparagine + tRNA(Asn) → PPi + AMP + Asn-tRNA(Asn)  (cytosol)

5. L-Cysteine:tRNA(Cys) ligase (AMP-forming), EC 6.1.1.16
   ATP + H+ + L-Cysteine + tRNA(Cys) → PPi + AMP + L-Cysteinyl-tRNA(Cys)  (cytosol)

6. L-Glutamine:tRNA(Gln) ligase (AMP-forming), EC 6.1.1.18
   ATP + L-Glutamine + H+ + tRNA(Gln) → PPi + AMP + Gln-tRNA(Gln)  (cytosol)

7. Glycine:tRNA(Gly) ligase (AMP-forming), EC 6.1.1.14
   ATP + Glycine + H+ + tRNA(Gly) → PPi + AMP + Glycyl-tRNA(Gly)  (cytosol)

8. L-Histidine:tRNA(His) ligase (AMP-forming), EC 6.1.1.21
   ATP + H+ + L-Histidine + tRNA(His) → PPi + AMP + L-Histidyl-tRNA(His)  (cytosol)

9. L-Isoleucine:tRNA(Ile) ligase (AMP-forming), EC 6.1.1.5
   ATP + H+ + L-Isoleucine + tRNA(Ile) → PPi + AMP + L-Isoleucyl-tRNA(Ile)  (cytosol)

10. L-Leucine:tRNA(Leu) ligase (AMP-forming), EC 6.1.1.4
   ATP + H+ + L-Leucine + tRNA(Leu) → PPi + AMP + L-Leucyl-tRNA  (cytosol)

11. L-Methionine:tRNAMet ligase (AMP-forming), EC 6.1.1.10
   ATP + L-Methionine + H+ + tRNA(Met) → PPi + AMP + L-Methionyl-tRNA  (cytosol)

12. L-Phenylalanine:tRNA(Ala) ligase (AMP-forming), EC 6.1.1.20
   ATP + L-Phenylalanine + H+ + tRNA(Phe) → PPi + AMP + L-Phenylalanyl-tRNA(Phe)  (cytosol)

13. L-Proline:tRNA(Pro) ligase (AMP-forming), EC 6.1.1.15
   ATP + H+ + L-Proline + tRNA(Pro) → PPi + AMP + L-Prolyl-tRNA(Pro)  (cytosol)

14. L-Serine:tRNA(Ser) ligase (AMP-forming), EC 6.1.1.11
   ATP + L-Serine + tRNA(Ser) → PPi + AMP + L-Seryl-tRNA(Ser)  (cytosol)

15. L-Threonine:tRNA(Thr) ligase (AMP-forming), EC 6.1.1.3
   ATP + L-Threonine + tRNA(Thr) → PPi + AMP + L-Threonyl-tRNA(Thr)  (cytosol)

16. L-Tryptophan -tRNA(Trp) ligase (AMP-forming), EC 6.1.1.2
   ATP + L-Tryptophan + H+ + tRNA(Trp) → PPi + AMP + L-Tryptophanyl-tRNA(Trp)  (cytosol)

17. L-Valine:tRNAVal ligase (AMP-forming), EC 6.1.1.9
   ATP + H+ + L-Valine + tRNA(Val) → PPi + AMP + L-Valyl-tRNA(Val)  (cytosol)

18. L-Aspartate:tRNA(Asp) ligase (AMP-forming), EC 6.1.1.12, 6.1.1.23
   ATP + L-Aspartate + H+ + tRNA(Asp) → PPi + AMP + L-Aspartyl-tRNA(Asp)  (cytosol)

Subsystem: Aminoacyl-tRNA biosynthesis